Organism: Desertihabitans brevis. Proteins placed by automatic annotation (unreviewed entries).

Sub-pathway: IMP from 5-formamido-1-(5-phospho-D-ribosyl)imidazole-4-carboxamide
Step 1 of 1: IMP cyclohydrolase (EC 3.5.4.10); phosphoribosylaminoimidazolecarboxamide formyltransferase (EC 2.1.2.3). Genes: purH (DT076_13320, A0A367YSY5)
  IMP + H2O = 5-formamido-1-(5-phospho-D-ribosyl)imidazole-4-carboxamide [RHEA:18445]
  (6R)-10-formyltetrahydrofolate + 5-amino-1-(5-phospho-beta-D-ribosyl)imidazole-4-carboxamide = 5-formamido-1-(5-phospho-D-ribosyl)imidazole-4-carboxamide + (6S)-5,6,7,8-tetrahydrofolate [RHEA:22192]

Sub-pathway: N(1)-(5-phospho-D-ribosyl)glycinamide from 5-phospho-alpha-D-ribose 1-diphosphate
Step 1 of 2: amidophosphoribosyltransferase (EC 2.4.2.14). Genes: purF (DT076_08995, A0A367YUN2)
  5-phospho-beta-D-ribosylamine + L-glutamate + diphosphate = 5-phospho-alpha-D-ribose 1-diphosphate + L-glutamine + H2O [RHEA:14905]
Step 2 of 2: phosphoribosylamine--glycine ligase (EC 6.3.4.13). Genes: purD (DT076_18715, A0A367YQ59)
  5-phospho-beta-D-ribosylamine + glycine + ATP = N(1)-(5-phospho-beta-D-ribosyl)glycinamide + ADP + phosphate + H(+) [RHEA:17453]

Sub-pathway: N(2)-formyl-N(1)-(5-phospho-D-ribosyl)glycinamide from N(1)-(5-phospho-D-ribosyl)glycinamide (10-formyl THF route)
Step 1 of 1: phosphoribosylglycinamide formyltransferase 1 (EC 2.1.2.2). Genes: purN (DT076_13315, A0A367YTP4)
  N(1)-(5-phospho-beta-D-ribosyl)glycinamide + (6R)-10-formyltetrahydrofolate = N(2)-formyl-N(1)-(5-phospho-beta-D-ribosyl)glycinamide + (6S)-5,6,7,8-tetrahydrofolate + H(+) [RHEA:15053]

Sub-pathway: 5-amino-1-(5-phospho-D-ribosyl)imidazole from N(2)-formyl-N(1)-(5-phospho-D-ribosyl)glycinamide
Step 1 of 2: phosphoribosylformylglycinamidine synthase (EC 6.3.5.3). Genes: purS (DT076_08880, A0A367YUK7), purL (DT076_08910, A0A367YUV3)
  N(2)-formyl-N(1)-(5-phospho-beta-D-ribosyl)glycinamide + L-glutamine + ATP + H2O = 2-formamido-N(1)-(5-O-phospho-beta-D-ribosyl)acetamidine + L-glutamate + ADP + phosphate + H(+) [RHEA:17129]
Step 1 of 2: phosphoribosylformylglycinamidine synthase (EC 6.3.5.3); glutaminase (EC 3.5.1.2). Genes: purQ (DT076_08885, A0A367YUL7)
  N(2)-formyl-N(1)-(5-phospho-beta-D-ribosyl)glycinamide + L-glutamine + ATP + H2O = 2-formamido-N(1)-(5-O-phospho-beta-D-ribosyl)acetamidine + L-glutamate + ADP + phosphate + H(+) [RHEA:17129]
  L-glutamine + H2O = L-glutamate + NH4(+) [RHEA:15889]
Step 2 of 2: phosphoribosylformylglycinamidine cyclo-ligase (EC 6.3.3.1). Genes: purM (DT076_09000, A0A367YUQ4)
  2-formamido-N(1)-(5-O-phospho-beta-D-ribosyl)acetamidine + ATP = 5-amino-1-(5-phospho-beta-D-ribosyl)imidazole + ADP + phosphate + H(+) [RHEA:23032]

Sub-pathway: 5-amino-1-(5-phospho-D-ribosyl)imidazole-4-carboxylate from 5-amino-1-(5-phospho-D-ribosyl)imidazole (N5-CAIR route)
Step 1 of 2: 5-(carboxyamino)imidazole ribonucleotide synthase (EC 6.3.4.18). Genes: purK (DT076_16445, A0A367YR45)
  5-amino-1-(5-phospho-beta-D-ribosyl)imidazole + hydrogencarbonate + ATP = 5-carboxyamino-1-(5-phospho-D-ribosyl)imidazole + ADP + phosphate + 2 H(+) [RHEA:19317]
Step 2 of 2: 5-(carboxyamino)imidazole ribonucleotide mutase (EC 5.4.99.18). Genes: purE (DT076_16450, A0A367YTD0)
  5-carboxyamino-1-(5-phospho-D-ribosyl)imidazole + H(+) = 5-amino-1-(5-phospho-D-ribosyl)imidazole-4-carboxylate [RHEA:13193]

Sub-pathway: 5-amino-1-(5-phospho-D-ribosyl)imidazole-4-carboxamide from 5-amino-1-(5-phospho-D-ribosyl)imidazole-4-carboxylate
Step 1 of 2: phosphoribosylaminoimidazolesuccinocarboxamide synthase (EC 6.3.2.6). Genes: purC (DT076_08875, A0A367YUN4)
  5-amino-1-(5-phospho-D-ribosyl)imidazole-4-carboxylate + L-aspartate + ATP = (2S)-2-[5-amino-1-(5-phospho-beta-D-ribosyl)imidazole-4-carboxamido]succinate + ADP + phosphate + 2 H(+) [RHEA:22628]
Step 2 of 2: adenylosuccinate lyase (EC 4.3.2.2). Genes: DT076_18720 (A0A367YQ06)
  N(6)-(1,2-dicarboxyethyl)-AMP = fumarate + AMP [RHEA:16853]
  (2S)-2-[5-amino-1-(5-phospho-beta-D-ribosyl)imidazole-4-carboxamido]succinate = 5-amino-1-(5-phospho-beta-D-ribosyl)imidazole-4-carboxamide + fumarate [RHEA:23920]

Pathway: IMP biosynthesis via de novo pathway (purine metabolism) in Desertihabitans brevis.
